Organism: Cronobacter sakazakii ATCC BAA-894. Proteins placed by automatic annotation (unreviewed entries).

Sub-pathway: L-cysteine from L-serine
Step 1 of 2: serine O-acetyltransferase (EC 2.3.1.30). Genes: ESA_04120 (A7MQ76)
  L-serine + acetyl-CoA = O-acetyl-L-serine + CoA [RHEA:24560]
Step 2 of 2: cysteine synthase (EC 2.5.1.47). Genes: ESA_00831 (A7MKW1), ESA_00826 (A7MP55)
  O-acetyl-L-serine + hydrogen sulfide = L-cysteine + acetate [RHEA:14829]

Pathway: L-cysteine biosynthesis (amino-acid biosynthesis) in Cronobacter sakazakii ATCC BAA-894.
